Protoheme biosynthesis in Pontimicrobium aquaticum

Class: Porphyrin-containing compound metabolism. Proteins placed by automatic annotation (unreviewed entries).

Sub-pathway: protoheme from protoporphyrin-IX
Step 1 of 1: protoporphyrin ferrochelatase (EC 4.98.1.1); coproporphyrin ferrochelatase (EC 4.99.1.9). Genes: hemH (E5167_10355, A0A4U0ESJ1)
  heme b + 2 H(+) = protoporphyrin IX + Fe(2+) [RHEA:22584]
  Fe-coproporphyrin III + 2 H(+) = coproporphyrin III + Fe(2+) [RHEA:49572]
